EMBL GEMs Vibrio aerogenes CECT 7868: genome-scale metabolic model of Vibrio aerogenes CECT 7868
Built automatically with CarveMe from the RefSeq genome (Machado et al. 2018, PMID 30192979).

The model has 2116 reactions, 1430 metabolites and 1038 genes. Metabolites by compartment: cytosol 860, periplasm 312, extracellular space 258.
The model file names no subsystems; reactions are grouped by the subsystem or pathway that their identifiers have in BiGG, VMH, KEGG or MetaCyc, so a group may be only a fragment of its pathway.

Subsystems (reactions, genes):
- Exchange and demand reactions: 256, 0
- Transport, Inner Membrane: 196, 123
- Transport, Outer Membrane Porin: 196, 10
- Glycerophospholipid metabolism: 170, 24
- Cofactor and Prosthetic Group Biosynthesis: 166, 167
- Nucleotide Salvage Pathway: 124, 64
- Cell Envelope Biosynthesis: 111, 41
- Alternate Carbon Metabolism: 102, 101
- Transport: 83, 110
- Membrane Lipid Metabolism: 55, 20
- Lipopolysaccharide Biosynthesis / Recycling: 49, 28
- Transport, Outer Membrane: 36, 17
- Transport, extracellular: 35, 29
- Inorganic Ion Transport and Metabolism: 33, 45
- Murein Recycling: 30, 29
- Arginine and proline metabolism: 30, 37
- Oxidative Phosphorylation: 26, 40
- PHAs Metabolism: 24, 3
- Purine and Pyrimidine Biosynthesis: 22, 24
- Tyrosine, Tryptophan, and Phenylalanine Metabolism: 21, 21
- Glycolysis / Gluconeogenesis: 21, 29
- Methionine Metabolism: 20, 17
- Valine, leucine, and isoleucine metabolism: 17, 17
- Histidine metabolism: 15, 15
- Reactions with no subsystem: 14, 8
- Pentose phosphate pathway: 14, 14
- Threonine and Lysine Metabolism: 13, 17
- Citric Acid Cycle: 12, 22
- Cysteine Metabolism: 12, 25
- Murein Biosynthesis: 12, 8
- Pyruvate metabolism: 11, 25
- Folate Metabolism: 11, 10
- Carbohydrates and related molecules: 10, 5
- Alanine and Aspartate Metabolism: 8, 14
- Glycine and Serine Metabolism: 8, 12
- Anaplerotic Reactions: 7, 9
- Aromatic Compounds Degradation, B Ketoadipate pathway: 6, 2
- Nitrogen metabolism: 6, 5
- Methylglyoxal Metabolism: 6, 7
- Lysine metabolism: 6, 7
- Xylan Metabolism: 6, 4
- Glutamate metabolism: 6, 12
- Vitamins and Cofactor Biosynthesis: 5, 3
- NAD Metabolism: 5, 3
- Amino Acid Metabolism: 4, 4
- Sulfur metabolism: 4, 4
- Glyoxylate and dicarboxylate metabolism: 4, 5
- Glycerolipid metabolism: 3, 6
- Glycine, serine, alanine, and threonine metabolism: 3, 2
- Glyoxylate Metabolism: 3, 2
- Putative Transporters: 3, 2
- Fatty Acid Metabolism: 3, 0
- Galactose metabolism: 2, 1
- Redox Metabolism: 2, 2
- ATP-driven transport: 2, 4
- Glycine, serine and threonine metabolism: 2, 3
- Other Amino Acid Metabolism: 2, 4
- Nucleotide Metabolism: 2, 2
- Nucleotides: 2, 1
- Riboflavin metabolism: 2, 2
- Phosphate and sulfur: 2, 1
- Energy Metabolism: 2, 0
- Glucan Metabolism: 2, 3
- Nitrite metabolism: 2, 2
- Laminarine Metabolism: 2, 3
- Biomass and maintenance functions: 2, 4
- Respiration: 2, 1
- Benzoate degradation: 1, 1
- Urea cycle and metabolism of amino groups: 1, 2
- Carbohydrate Metabolism: 1, 1
- Fatty Acid Degradation: 1, 1
- Alternate Carbon, Butanediol Metabolism: 1, 0
- Coenzymes and prosthetic groups: 1, 0
- IMP Biosynthesis: 1, 2
- Stickland Reaction: 1, 1
- Purine metabolism: 1, 1
- ARG transport: 1, 1
- Alternate Carbon and Nitrogen source, Amines and Polyamines Metabolism: 1, 2
- Starch and sucrose metabolism: 1, 2
- Amino acids and related molecules: 1, 1
- Pyrimidine metabolism: 1, 1
- Pyrimidine catabolism: 1, 1
- Fatty acid activation: 1, 1
- Methane metabolism: 1, 2
- Wood Ljungadhl Pathway: 1, 1
- Membrane bioenergetics: 1, 1
- One carbon pool by folate: 1, 0
- Calvin cycle/Pentose phosphate pathway: 1, 1
- Butanoate metabolism: 1, 1
- Terpenoid backbone biosynthesis: 1, 0
- Central Metabolism: 1, 2
- Polyprenyl Metabolism: 1, 1
- 1 2 Propanediol Catabolism: 1, 0
- Inositol Metabolism: 1, 1
- Other: 1, 0
- Nitrate Reduction Pathway: 1, 0
- ORN transport: 1, 4
- Aromatic Acid Breakdown: 1, 4
- Vitamin B6 metabolism: 1, 1
- Raffinose Metabolism: 1, 2
- Alternate Carbon source: 1, 1
- Fructose and mannose metabolism: 1, 0
- Secondary transporters: 1, 1
- Glycogen and sucrose metabolism: 1, 1
- Oxidoreduction of electron transfer metabolites: 1, 1
- SUCC transport: 1, 1
- FUM transport: 1, 2
- Cofactor and Prosthetic Group Metabolism: 1, 3
- Tryptophan metabolism: 1, 4
- Aminosugar metabolism: 1, 1

Biomass reaction Biomass reaction: 0.000215957 10-Formyltetrahydrofolate + 0.497466 L-Alanine + 0.000215957 S-Adenosyl-L-methionine + 0.286451 L-Arginine + 0.233442 L-Asparagine + 0.233442 L-Aspartate + 52.4155 ATP + 0.00504062 Calcium + 0.00504062 Chloride + 0.000557809 Coenzyme A + 9.68419e-05 Co2+ + 0.129292 CTP + 0.000686609 Cu2+ + 0.0886878 L-Cysteine + 0.0253397 DATP + 0.0261638 DCTP + 0.0261638 DGTP + 0.0253397 DTTP + 0.000215957 Flavin adenine dinucleotide oxidized + 0.00650293 Fe2+ + 0.00756142 Fe3+ + 0.254849 L-Glutamine + 0.254849 L-Glutamate + 0.59329 Glycine + 0.208303 GTP + 47.0666 H2O + 0.0917461 L-Histidine + 0.281354 L-Isoleucine + 0.189029 Potassium + 0.436303 L-Leucine + 0.332324 L-Lysine + 0.148832 L-Methionine + 0.00840103 Magnesium + 0.000215957 5,10-Methylenetetrahydrofolate + 0.000669178 Mn2+ + 9.68419e-05 Menaquinol 8 + 0.00177318 Nicotinamide adenine dinucleotide + 0.000432883 Nicotinamide adenine dinucleotide phosphate + 0.179414 L-Phenylalanine + 0.214074 L-Proline + 0.000215957 Pyridoxal 5'-phosphate + 0.000215957 Riboflavin + 0.208977 L-Serine + 0.004201 Sulfate + 0.000215957 5,6,7,8-Tetrahydrofolate + 0.000215957 Thiamine diphosphate + 0.245675 L-Threonine + 0.0550478 L-Tryptophan + 0.133541 L-Tyrosine + 0.0968419 Undecaprenyl-diphospho-N-acetylmuramoyl-(N-acetylglucosamine)-L-ala-D-glu-meso-2,6-diaminopimeloyl-D-ala-D-ala + 0.139553 UTP + 0.409798 L-Valine + 0.000330231 Zinc => 52.2462 ADP + 52.2462 H+ + 52.242 Phosphate + 0.749462 Diphosphate